Lipid IV(A) biosynthesis in Rhodovulum euryhalinum

Class: Glycolipid biosynthesis. Proteins placed by automatic annotation (unreviewed entries).

Sub-pathway: lipid IV(A) from (3R)-3-hydroxytetradecanoyl-[acyl-carrier-protein] and UDP-N-acetyl-alpha-D-glucosamine
Step 2 of 6: UDP-3-O-acyl-N-acetylglucosamine deacetylase (EC 3.5.1.108). Genes: lpxC (EV655_103177, A0A4R2KS28)
  a UDP-3-O-[(3R)-3-hydroxyacyl]-N-acetyl-alpha-D-glucosamine + H2O = a UDP-3-O-[(3R)-3-hydroxyacyl]-alpha-D-glucosamine + acetate [RHEA:67816]
Step 6 of 6: tetraacyldisaccharide 4'-kinase (EC 2.7.1.130). Genes: lpxK (EV655_10252, A0A4R2KSY9)
  a lipid A disaccharide + ATP = a lipid IVA + ADP + H(+) [RHEA:67840]
